# RNA biosynthesis > RNA polymerase II-dependent transcription > transcription co-activation > TFIId complex > component TAF8

Organism: Coffea canephora
Source: MapMan bin assignment (PLAZA 5.0)

Genes assigned to this bin (2):
- Cc06_g04190
- Cc07_g04310

Identifier: 15.3.4.2.6
Parent bin: RNA biosynthesis > RNA polymerase II-dependent transcription > transcription co-activation > TFIId complex
